Path2Models BMID000000141105: Biosynthesis of unsaturated fatty acids
Organism: Trichophyton verrucosum (strain HKI 0517)
11 reactions and 11 genes.
The model assigns no subsystems; reactions are grouped by the KEGG pathway of their KEGG reaction, so a group may be only a fragment of its pathway. Arrows are two-way because the pipeline did not curate directions.

1. R07763 (MNXR192_i), EC 1.1.1.100
   H(+) + 3-Oxostearoyl-[acp] + NADPH <=> 3-Hydroxyoctadecanoyl-[acp] + NADP(+)  (intracellular)
   Genes: TRV_04562 or TRV_06443 or TRV_00021

2. R07759 (MNXR60504_i), EC 1.1.1.-, 1.1.1.211, 1.1.1.330
   H(+) + 3-oxooctadecanoyl-CoA(4-) + NADPH <=> 3-hydroxyoctadecanoyl-CoA(4-) + NADP(+)  (intracellular)
   Genes: TRV_00021 or TRV_04562 or TRV_06443

3. R07761 (MNXR60505_i), EC 1.3.1.-, 1.3.1.38
   H(+) + NADPH + trans-2-octadecenoyl-CoA(4-) <=> stearoyl-CoA(4-) + NADP(+)  (intracellular)
   Genes: TRV_04982

4. steroyl-CoA,hydrogen-donor:oxygen oxidoreductase (MNXR14994_i), EC 1.14.19.1
   2 H(+) + 2 ferrocytochrome b5 + stearoyl-CoA(4-) + dioxygen <=> 2 ferricytochrome b5 + 2 H2O + oleoyl-CoA(4-)  (intracellular)
   Genes: TRV_02235

5. Palmitoyl-CoA hydrolase (MNXR1988_i), EC 3.1.2.2, 3.1.2.22
   H2O + palmitoyl-CoA <=> H(+) + palmitate + CoA  (intracellular)
   Genes: TRV_03000 or TRV_01843 or TRV_08138

6. R07950 (MNXR60587_i), EC 1.3.3.6
   FAD + (6Z,9Z,12Z,15Z,18Z)-Tetracosapentaenoyl-CoA <=> FADH2 + (2E,6Z,9Z,12Z,15Z,18Z)-Tetracosahexa-2,6,9,12,15,18-enoyl-CoA  (intracellular)
   Genes: TRV_04366

7. R07758 (MNXR60503_i), EC 2.3.1.199
   H(+) + malonyl-CoA(5-) + palmitoyl-CoA <=> CoA + CO(2) + 3-oxooctadecanoyl-CoA(4-)  (intracellular)
   Genes: TRV_04055

8. R07762 (MNXR36453_i), EC 2.3.1.179, 2.3.1.199, 2.3.1.41
   CO(2) + 3-Oxostearoyl-[acp] + holo-[acyl-carrier protein] <=> carboxyacetyl-[acyl-carrier protein] + palmitoyl-[acyl-carrier protein]  (intracellular)
   Genes: TRV_01749 or TRV_04055

9. R07765 (MNXR1839_i), EC 1.3.1.93
   H(+) + NADH(2-) + (2E)-Octadecenoyl-[acp] <=> Octadecanoyl-[acyl-carrier protein] + NAD(+)  (intracellular)
   Genes: TRV_04982

10. Acyl-[acyl-carrier-protein],hydrogen-donor:oxygen oxidoreductase (MNXR59480_i), EC 1.14.19.2
   Oleoyl-[acyl-carrier protein] + 2 H2O + an oxidized electron acceptor <=> Octadecanoyl-[acyl-carrier protein] + AH2 + dioxygen  (intracellular)
   Genes: TRV_02235

11. R07934 (MNXR60578_i), EC 1.3.3.6
   FAD + (6Z,9Z,12Z,15Z,18Z,21Z)-Tetracosahexaenoyl-CoA <=> FADH2 + (2E,6Z,9Z,12Z,15Z,18Z,21Z)-Tetracosahepta-2,6,9,12,15,18,21-enoyl- CoA  (intracellular)
   Genes: TRV_04366